One subsystem of Path2Models BMID000000142656, a genome-scale metabolic model of Advenella kashmirensis (strain DSM 17095 / LMG 22695 / WT001): 1 reaction and 1 gene.
The model assigns no subsystems; reactions are grouped by the KEGG pathway of their KEGG reaction, so a group may be only a fragment of its pathway. Arrows are two-way because the pipeline did not curate directions.

- 2 H(+) + 3-carboxy-cis,cis-muconate(3-) ⇌ 3,4-dihydroxybenzoate + dioxygen in the intracellular. Protocatechuate:oxygen 3,4-oxidoreductase (decyclizing) (EC 1.13.11.3), encoded by TKWG_00500.

Subsystem: Polycyclic aromatic hydrocarbon degradation